A KEGG organism pathway
Organism: Breoghania sp. L-A4 (Prokaryotes > Bacteria > Alphaproteobacteria > Breoghania)
The steps and any description are KEGG's general ones. This genome's genes are matched to them by orthology.

## Reactions
- Acetyl phosphate <=> Acetate. ATP + Acetate <=> ADP + Acetyl phosphate (R00315, EC 2.7.2.1). Catalysed by acetate kinase: D1F64_00990.
- Taurine => 5-L-Glutamyl-taurine. (5-L-Glutamyl)-peptide + Taurine <=> Peptide + 5-L-Glutamyl-taurine (R01687, EC 2.3.2.2). Catalysed by gamma-glutamyltranspeptidase / glutathione hydrolase: ggt (D1F64_00760), D1F64_08530, ggt (D1F64_22665).
- L-Alanine <=> Pyruvate. L-Alanine + NAD+ + H2O <=> Pyruvate + Ammonia + NADH + H+ (R00396, EC 1.4.1.1). Catalysed by alanine dehydrogenase: ald (D1F64_05335).

Name of this pathway: Taurine and hypotaurine metabolism - Breoghania sp. L-A4
KEGG pathway brn00430
Class: Metabolism > Metabolism of other amino acids
